Tetrahydrofolate biosynthesis in Ligilactobacillus pobuzihii

Class: Cofactor biosynthesis. Proteins placed by automatic annotation (unreviewed entries).

Sub-pathway: 5,6,7,8-tetrahydrofolate from 7,8-dihydrofolate
Step 1 of 1: dihydrofolate reductase (EC 1.5.1.3). Genes: IV66_GL001906 (A0A0R2L9R1)
  (6S)-5,6,7,8-tetrahydrofolate + NADP(+) = 7,8-dihydrofolate + NADPH + H(+) [RHEA:15009]
